Ergothioneine biosynthesis in Tomitella fengzijianii

Class: Amino-acid biosynthesis. Proteins placed by automatic annotation (unreviewed entries).

Member: L-histidine N(alpha)-methyltransferase (EC 2.1.1.44). Genes: egtD (FO059_06635, A0A516X222)
  L-histidine + 3 S-adenosyl-L-methionine = hercynine + 3 S-adenosyl-L-homocysteine + 3 H(+) [RHEA:38471]
Member: gamma-glutamyl hercynylcysteine S-oxide synthase (EC 1.14.99.50); glutamate--cysteine ligase (EC 6.3.2.2). Genes: egtB (FO059_06625, A0A516X1W6)
  gamma-L-glutamyl-L-cysteine + hercynine + O2 = gamma-L-glutamyl-hercynylcysteine S-oxide + H2O [RHEA:42672]
  L-cysteine + L-glutamate + ATP = gamma-L-glutamyl-L-cysteine + ADP + phosphate + H(+) [RHEA:13285]
